Tetrapisispora_phaffii (Yeast-Species-GEMs, models): Aminoacyl-tRNA biosynthesis
Organism: Tetrapisispora phaffii
36 reactions and 37 genes.

1. alanyl-tRNA synthetase, EC 6.1.1.7
   ATP + L-alanine + tRNA(Ala) => Ala-tRNA(Ala) + AMP + diphosphate  (cytoplasm)
   Genes: ALA1 [G8BWM7_TETPH]

2. amidase, EC 6.3.5.7
   4-guanidinobutanamide + H2O => 4-guanidinobutanoic acid + ammonium  (cytoplasm)
   Genes: HER2 [G8BNZ4_TETPH]

3. arginyl-tRNA synthetase, EC 6.1.1.19
   ATP + L-arginine + tRNA(Arg) => AMP + Arg-tRNA(Arg) + diphosphate  (cytoplasm)
   Genes: YDR341C

4. arginyl-tRNA synthetase, EC 6.1.1.19
   ATP + L-arginine + tRNA(Arg) => AMP + Arg-tRNA(Arg) + diphosphate  (mitochondrion)
   Genes: MSR1 [G8BTR1_TETPH]

5. Asparaginyl-tRNA synthetase, EC 6.1.1.22
   ATP + L-asparagine + tRNA(Asn) => AMP + Asn-tRNA(Asn) + diphosphate  (cytoplasm)
   Genes: DED81 [G8BN22_TETPH]

6. asparaginyl-tRNA synthetase, miotchondrial, EC 6.1.1.22
   ATP + L-asparagine + tRNA(Asn) => AMP + Asn-tRNA(Asn) + diphosphate  (mitochondrion)
   Genes: SLM5 [G8C1M2_TETPH]

7. Aspartyl-tRNA synthetase, EC 6.1.1.12
   ATP + L-aspartate + tRNA(Asp) => AMP + Asp-tRNA(Asp) + diphosphate  (cytoplasm)
   Genes: DPS1 [G8BZK6_TETPH]

8. Aspartyl-tRNA synthetase, EC 6.1.1.12
   ATP + L-aspartate + tRNA(Asp) => AMP + Asp-tRNA(Asp) + diphosphate  (mitochondrion)
   Genes: MSD1 [G8BXP6_TETPH]

9. cysteinyl-tRNA synthetase, EC 6.1.1.16
   ATP + L-cysteine + tRNA(Cys) => AMP + Cys-tRNA(Cys) + diphosphate  (cytoplasm)
   Genes: YNL247W [G8BQ06_TETPH]

10. glutaminyl-tRNA synthetase, EC 6.1.1.18
   ATP + L-glutamine + tRNA(Gln) => AMP + diphosphate + Gln-tRNA(Gln)  (cytoplasm)
   Genes: GLN4 [G8BYD6_TETPH]

11. glutamyl-tRNA synthetase, EC 6.1.1.17
   ATP + L-glutamate + tRNA(Glu) => AMP + diphosphate + Glu-tRNA(Glu)  (cytoplasm)
   Genes: GUS1 [G8BP48_TETPH]

12. glutamyl-tRNA synthetase, EC 6.1.1.17
   ATP + L-glutamate + tRNA(Glu) => AMP + diphosphate + Glu-tRNA(Glu)  (mitochondrion)
   Genes: MSE1 [G8BZT8_TETPH]

13. glycyl-tRNA synthetase, EC 6.1.1.14
   ATP + L-glycine + tRNA(Gly) => AMP + diphosphate + Gly-tRNA(Gly)  (cytoplasm)
   Genes: GRS1 [G8BN42_TETPH] or GRS2 [YPR081C]

14. histidyl-tRNA synthetase, EC 6.1.1.21
   ATP + L-histidine + tRNA(His) => AMP + diphosphate + His-tRNA(His)  (cytoplasm)
   Genes: HTS1 [G8BP91_TETPH]

15. histidyl-tRNA synthetase, EC 6.1.1.21
   ATP + L-histidine + tRNA(His) => AMP + diphosphate + His-tRNA(His)  (mitochondrion)
   Genes: HTS1 [G8BP91_TETPH]

16. isoleucyl-tRNA synthetase, EC 6.1.1.5
   ATP + L-isoleucine + tRNA(Ile) => AMP + diphosphate + Ile-tRNA(Ile)  (cytoplasm)
   Genes: ILS1 [G8BTE9_TETPH]

17. isoleucyl-tRNA synthetase, EC 6.1.1.5
   ATP + L-isoleucine + tRNA(Ile) => AMP + diphosphate + Ile-tRNA(Ile)  (mitochondrion)
   Genes: ISM1 [G8C011_TETPH]

18. leucyl-tRNA synthetase, EC 6.1.1.4
   ATP + L-leucine + tRNA(Leu) => AMP + diphosphate + Leu-tRNA(Leu)  (cytoplasm)
   Genes: CDC60 [G8BVR4_TETPH]

19. leucyl-tRNA synthetase, EC 6.1.1.4
   ATP + L-leucine + tRNA(Leu) => AMP + diphosphate + Leu-tRNA(Leu)  (mitochondrion)
   Genes: NAM2 [G8BPH2_TETPH]

20. lysyl-tRNA synthetase, EC 6.1.1.6
   ATP + L-lysine + tRNA(Lys) => AMP + diphosphate + Lys-tRNA(Lys)  (cytoplasm)
   Genes: KRS1 [G8BNK0_TETPH]

21. lysyl-tRNA synthetase, EC 6.1.1.6
   ATP + L-lysine + tRNA(Lys) => AMP + diphosphate + Lys-tRNA(Lys)  (mitochondrion)
   Genes: MSK1 [G8BRS8_TETPH]

22. methionyl-tRNA synthetase, EC 6.1.1.10
   ATP + L-methionine + tRNA(Met) => AMP + diphosphate + Met-tRNA(Met)  (cytoplasm)
   Genes: MES1 [G8BNZ1_TETPH]

23. methionyl-tRNA synthetase, EC 6.1.1.10
   ATP + L-methionine + tRNA(Met) => AMP + diphosphate + Met-tRNA(Met)  (mitochondrion)
   Genes: MSM1 [G8BY78_TETPH]

24. methionyl-tRNA formyltransferase, EC 2.1.2.9
   10-formyl-THF + Met-tRNA(Met) => fMet-tRNA(fMet) + H+ + THF  (mitochondrion)
   Genes: FMT1 [G8BUW4_TETPH]

25. phenylalanyl-tRNA synthetase, EC 6.1.1.20
   ATP + L-phenylalanine + tRNA(Phe) => AMP + diphosphate + Phe-tRNA(Phe)  (cytoplasm)
   Genes: FRS2 [G8BS73_TETPH] and FRS1 [G8BS58_TETPH]

26. phenylalanyl-tRNA synthetase, EC 6.1.1.20
   ATP + L-phenylalanine + tRNA(Phe) => AMP + diphosphate + Phe-tRNA(Phe)  (mitochondrion)
   Genes: MSF1 [YPR047W]

27. prolyl-tRNA synthetase, EC 6.1.1.15
   ATP + L-proline + tRNA(Pro) => AMP + diphosphate + H+ + Pro-tRNA(Pro)  (cytoplasm)
   Genes: YHR020W [G8C1S0_TETPH]

28. seryl-tRNA synthetase, EC 6.1.1.11
   ATP + L-serine + tRNA(Ser) => AMP + diphosphate + Ser-tRNA(Ser)  (cytoplasm)
   Genes: SES1 [G8BNK6_TETPH] or DIA4 [G8BZ21_TETPH]

29. threonyl-tRNA synthetase, EC 6.1.1.3
   ATP + L-threonine + tRNA(Thr) => AMP + diphosphate + Thr-tRNA(Thr)  (cytoplasm)
   Genes: THS1 [G8C258_TETPH]

30. threonyl-tRNA synthetase, EC 6.1.1.3
   ATP + L-threonine + tRNA(Thr) => AMP + diphosphate + Thr-tRNA(Thr)  (mitochondrion)
   Genes: MST1 [G8BPC9_TETPH]

31. tryptophanyl-tRNA synthetase, EC 6.1.1.2
   ATP + L-tryptophan + tRNA(Trp) => AMP + diphosphate + Trp-tRNA(Trp)  (cytoplasm)
   Genes: WRS1 [G8C281_TETPH]

32. tryptophanyl-tRNA synthetase, EC 6.1.1.2
   ATP + L-tryptophan + tRNA(Trp) => AMP + diphosphate + Trp-tRNA(Trp)  (mitochondrion)
   Genes: MSW1 [G8BR11_TETPH]

33. tyrosyl-tRNA synthetase, EC 6.1.1.1
   ATP + L-tyrosine + tRNA(Tyr) => AMP + diphosphate + Tyr-tRNA(Tyr)  (cytoplasm)
   Genes: TYS1 [G8C114_TETPH]

34. tyrosyl-tRNA synthetase, EC 6.1.1.1
   ATP + L-tyrosine + tRNA(Tyr) => AMP + diphosphate + Tyr-tRNA(Tyr)  (mitochondrion)
   Genes: MSY1 [G8BMT2_TETPH]

35. valyl-tRNA synthetase, EC 6.1.1.9
   ATP + L-valine + tRNA(Val) => AMP + diphosphate + Val-tRNA(Val)  (cytoplasm)
   Genes: VAS1 [G8BT59_TETPH]

36. valyl-tRNA synthetase, EC 6.1.1.9
   ATP + L-valine + tRNA(Val) => AMP + diphosphate + Val-tRNA(Val)  (mitochondrion)
   Genes: VAS1 [G8BT59_TETPH]